Pyridoxal 5'-phosphate salvage in Sulfitobacter noctilucicola

Class: Cofactor metabolism. Proteins placed by automatic annotation (unreviewed entries).

Sub-pathway: pyridoxal 5'-phosphate from pyridoxine 5'-phosphate
Step 1 of 1: pyridoxal 5'-phosphate synthase (EC 1.4.3.5). Genes: pdxH (GGR93_001841, A0A7W6Q3X3)
  pyridoxine 5'-phosphate + O2 = pyridoxal 5'-phosphate + H2O2 [RHEA:15149]
  pyridoxamine 5'-phosphate + O2 + H2O = pyridoxal 5'-phosphate + H2O2 + NH4(+) [RHEA:15817]
